Nucleotides in Halomonas ilicicola DSM 19980
Subsystem of EMBL GEMs Halomonas ilicicola DSM 19980, a genome-scale metabolic model of Halomonas ilicicola DSM 19980. It holds 3 reactions and 3 genes.
The model file names no subsystems; reactions are grouped by the subsystem or pathway that their identifiers have in BiGG, VMH, KEGG or MetaCyc, so a group may be only a fragment of its pathway.

1. Adenylate kinase
   CMP + CTP <-> 2 CDP  (cytosol)
   Genes: WP_072819782.1

2. Adenylate kinase
   CTP + DCMP <-> CDP + DCDP  (cytosol)
   Genes: WP_072819782.1

3. Sulfate adenylyltransferase, EC 2.7.7.4
   ATP + H+ + Sulfate -> Adenosine 5'-phosphosulfate + Diphosphate  (cytosol)
   Genes: WP_072818781.1 and WP_072818783.1

Genes: WP_072819782.1, WP_072818781.1, WP_072818783.1